Phytohormone action > cytokinin > biosynthesis > cytokinin phosphoribohydrolase
Tarenaya hassleriana, MapMan bin assignment (PLAZA 5.0)

Identifier: 11.4.1.2
Parent bin: Phytohormone action > cytokinin > biosynthesis

Genes assigned to this bin (12):
THA.LOC104806891, THA.LOC104806507, THA.LOC104811237, THA.LOC104819666, THA.LOC104826808, THA.LOC104799159, THA.LOC104816615, THA.LOC104799752, THA.LOC104826375, THA.LOC104822960, THA.LOC104809960, THA.LOC104826905
